Clade-specific metabolism > Brassicaceae > glucosinolate biosynthesis > secondary modifications
Zea mays, MapMan bin assignment (PLAZA 5.0)

Identifier: 30.1.1.10
Parent bin: Clade-specific metabolism > Brassicaceae > glucosinolate biosynthesis
Child terms with annotated genes: Clade-specific metabolism > Brassicaceae > glucosinolate biosynthesis > secondary modifications > benzoyl-CoA ligase (BZO1) (1)

Clade-specific metabolism > Brassicaceae > glucosinolate biosynthesis > secondary modifications > benzoyl-CoA ligase (BZO1) (1):
- LOC100281397 (acyl-activating enzyme 11)
